A KEGG organism pathway
Organism: Gluconobacter oxydans H24 (Prokaryotes > Bacteria > Alphaproteobacteria > Gluconobacter)
The steps and any description are KEGG's general ones. This genome's genes are matched to them by orthology.

[Interactions and regulation (reference wiring, genes placed by orthology)]
- B932_0487 [cheA] activates B932_0484 [cheB] by phosphorylation.
- The complex of B932_1957 [fliN] + B932_1501 [fliM] + B932_1955 [fliG] acts indirectly on the complex of B932_2395 [motA] + B932_2154 [motB]/B932_2394 [motB].
- D-Ribose activates B932_0872 [rbsB]/B932_2978 [rbsB].

[Genes]
- B932_0485: chemotaxis protein CheR [K00575; EC 2.1.1.80]
- B932_1955: flagellar motor switch protein FliG [K02410]
- B932_1501: flagellar motor switch protein FliM [K02416]
- B932_1957: flagellar motor switch protein FliN [K02417]
- B932_2395: flagellar motor protein MotA [K02556]
- B932_2154: hypothetical protein [K02557]
- B932_2394: chemotaxis protein MotB [K02557]
- B932_0487: chemotaxis protein CheA [K03407; EC 2.7.13.3]
- B932_0486: purine-binding chemotaxis protein CheW [K03408]
- B932_0484: chemotaxis protein CheB [K03412; EC 3.1.1.61, 3.5.1.44]
- B932_0872: putative sugar-binding exported protein [K10439]
- B932_2978: ribose ABC transporter periplasmic-binding protein [K10439]

Name of this pathway: Bacterial chemotaxis - Gluconobacter oxydans H24
KEGG pathway goh02030
Class: Cellular Processes > Cell motility
